# Ribosome - Solea solea (common sole) (part 5 of 6)
KEGG pathway ssoe03010
Organism: Solea solea (common sole) (Eukaryotes > Animals > Fishes > other Teleostei)
The steps and any description are KEGG's general ones. This genome's genes are matched to them by orthology.

Genes:
* 131477066: 5S ribosomal RNA [K01981]
* 131477067: 5S ribosomal RNA [K01981]
* 131477068: 5S ribosomal RNA [K01981]
* 131477070: 5S ribosomal RNA [K01981]
* 131477071: 5S ribosomal RNA [K01981]
* 131477072: 5S ribosomal RNA [K01981]
* 131477073: 5S ribosomal RNA [K01981]
* 131477074: 5S ribosomal RNA [K01981]
* 131477075: 5S ribosomal RNA [K01981]
* 131477076: 5S ribosomal RNA [K01981]
* 131477077: 5S ribosomal RNA [K01981]
* 131477078: 5S ribosomal RNA [K01981]
* 131477079: 5S ribosomal RNA [K01981]
* 131477080: 5S ribosomal RNA [K01981]
* 131477081: 5S ribosomal RNA [K01981]
* 131477082: 5S ribosomal RNA [K01981]
* 131477083: 5S ribosomal RNA [K01981]
* 131477084: 5S ribosomal RNA [K01981]
* 131477086: 5S ribosomal RNA [K01981]
* 131477087: 5S ribosomal RNA [K01981]
* 131477088: 5S ribosomal RNA [K01981]
* 131477089: 5S ribosomal RNA [K01981]
* 131477090: 5S ribosomal RNA [K01981]
* 131477091: 5S ribosomal RNA [K01981]
* 131477092: 5S ribosomal RNA [K01981]
* 131477093: 5S ribosomal RNA [K01981]
* 131477094: 5S ribosomal RNA [K01981]
* 131477095: 5S ribosomal RNA [K01981]
* 131477097: 5S ribosomal RNA [K01981]
* 131477098: 5S ribosomal RNA [K01981]
* 131477099: 5S ribosomal RNA [K01981]
* 131477100: 5S ribosomal RNA [K01981]
* 131477101: 5S ribosomal RNA [K01981]
* 131477102: 5S ribosomal RNA [K01981]
* 131477103: 5S ribosomal RNA [K01981]
* 131477104: 5S ribosomal RNA [K01981]
* 131477105: 5S ribosomal RNA [K01981]
* 131477106: 5S ribosomal RNA [K01981]
* 131477107: 5S ribosomal RNA [K01981]
* 131477108: 5S ribosomal RNA [K01981]
* 131477109: 5S ribosomal RNA [K01981]
* 131477110: 5S ribosomal RNA [K01981]
* 131477111: 5S ribosomal RNA [K01981]
* 131477113: 5S ribosomal RNA [K01981]
* 131477114: 5S ribosomal RNA [K01981]
* 131477115: 5S ribosomal RNA [K01981]
* 131477116: 5S ribosomal RNA [K01981]
* 131477117: 5S ribosomal RNA [K01981]
* 131477118: 5S ribosomal RNA [K01981]
* 131477119: 5S ribosomal RNA [K01981]
* 131477120: 5S ribosomal RNA [K01981]
* 131477121: 5S ribosomal RNA [K01981]
* 131477122: 5S ribosomal RNA [K01981]
* 131477123: 5S ribosomal RNA [K01981]
* 131477124: 5S ribosomal RNA [K01981]
* 131477125: 5S ribosomal RNA [K01981]
* 131477126: 5S ribosomal RNA [K01981]
* 131477127: 5S ribosomal RNA [K01981]
* 131477128: 5S ribosomal RNA [K01981]
* 131477129: 5S ribosomal RNA [K01981]
* 131477130: 5S ribosomal RNA [K01981]
* 131477131: 5S ribosomal RNA [K01981]
* 131477132: 5S ribosomal RNA [K01981]
* 131477133: 5S ribosomal RNA [K01981]
* 131477134: 5S ribosomal RNA [K01981]
* 131477135: 5S ribosomal RNA [K01981]
* 131477136: 5S ribosomal RNA [K01981]
* 131477137: 5S ribosomal RNA [K01981]
* 131477139: 5S ribosomal RNA [K01981]
* 131477140: 5S ribosomal RNA [K01981]
* 131477141: 5S ribosomal RNA [K01981]
* 131477142: 5S ribosomal RNA [K01981]
* 131477143: 5S ribosomal RNA [K01981]
* 131477144: 5S ribosomal RNA [K01981]
* 131477145: 5S ribosomal RNA [K01981]
* 131477146: 5S ribosomal RNA [K01981]
* 131477147: 5S ribosomal RNA [K01981]
* 131477148: 5S ribosomal RNA [K01981]
* 131477149: 5S ribosomal RNA [K01981]
* 131477150: 5S ribosomal RNA [K01981]
* 131477151: 5S ribosomal RNA [K01981]
* 131477152: 5S ribosomal RNA [K01981]
* 131477153: 5S ribosomal RNA [K01981]
* 131477154: 5S ribosomal RNA [K01981]
* 131477155: 5S ribosomal RNA [K01981]
* 131477156: 5S ribosomal RNA [K01981]
* 131477157: 5S ribosomal RNA [K01981]
* 131477158: 5S ribosomal RNA [K01981]
* 131477159: 5S ribosomal RNA [K01981]
* 131477160: 5S ribosomal RNA [K01981]
* 131477161: 5S ribosomal RNA [K01981]
* 131477162: 5S ribosomal RNA [K01981]
* 131477163: 5S ribosomal RNA [K01981]
* 131477164: 5S ribosomal RNA [K01981]
* 131477165: 5S ribosomal RNA [K01981]
* 131477166: 5S ribosomal RNA [K01981]
* 131477167: 5S ribosomal RNA [K01981]
* 131477168: 5S ribosomal RNA [K01981]
* 131477169: 5S ribosomal RNA [K01981]
* 131477170: 5S ribosomal RNA [K01981]
* 131477171: 5S ribosomal RNA [K01981]
* 131477172: 5S ribosomal RNA [K01981]
* 131477173: 5S ribosomal RNA [K01981]
* 131477175: 5S ribosomal RNA [K01981]
* 131477176: 5S ribosomal RNA [K01981]
* 131477177: 5S ribosomal RNA [K01981]
* 131477178: 5S ribosomal RNA [K01981]
* 131477179: 5S ribosomal RNA [K01981]
* 131477180: 5S ribosomal RNA [K01981]
* 131477181: 5S ribosomal RNA [K01981]
* 131477183: 5S ribosomal RNA [K01981]
* 131477184: 5S ribosomal RNA [K01981]
* 131477186: 5S ribosomal RNA [K01981]
* 131477187: 5S ribosomal RNA [K01981]
* 131477188: 5S ribosomal RNA [K01981]
* 131477189: 5S ribosomal RNA [K01981]
* 131477190: 5S ribosomal RNA [K01981]
* 131477191: 5S ribosomal RNA [K01981]
* 131477192: 5S ribosomal RNA [K01981]
* 131477193: 5S ribosomal RNA [K01981]
* 131477194: 5S ribosomal RNA [K01981]
* 131477195: 5S ribosomal RNA [K01981]
* 131477197: 5S ribosomal RNA [K01981]
* 131477198: 5S ribosomal RNA [K01981]
* 131477199: 5S ribosomal RNA [K01981]
* 131477200: 5S ribosomal RNA [K01981]
* 131477201: 5S ribosomal RNA [K01981]
* 131477202: 5S ribosomal RNA [K01981]
* 131477203: 5S ribosomal RNA [K01981]
* 131477204: 5S ribosomal RNA [K01981]
* 131477206: 5S ribosomal RNA [K01981]
* 131477208: 5S ribosomal RNA [K01981]
* 131477209: 5S ribosomal RNA [K01981]
* 131477210: 5S ribosomal RNA [K01981]
* 131477211: 5S ribosomal RNA [K01981]
* 131477212: 5S ribosomal RNA [K01981]
* 131477213: 5S ribosomal RNA [K01981]
* 131477214: 5S ribosomal RNA [K01981]
* 131477215: 5S ribosomal RNA [K01981]
* 131477216: 5S ribosomal RNA [K01981]
* 131477217: 5S ribosomal RNA [K01981]
* 131477218: 5S ribosomal RNA [K01981]
* 131477219: 5S ribosomal RNA [K01981]
* 131477220: 5S ribosomal RNA [K01981]
* 131477221: 5S ribosomal RNA [K01981]
* 131477222: 5S ribosomal RNA [K01981]
* 131477223: 5S ribosomal RNA [K01981]
* 131477224: 5S ribosomal RNA [K01981]
* 131477225: 5S ribosomal RNA [K01981]
* 131477226: 5S ribosomal RNA [K01981]
* 131477227: 5S ribosomal RNA [K01981]
* 131477228: 5S ribosomal RNA [K01981]
* 131477229: 5S ribosomal RNA [K01981]
* 131477231: 5S ribosomal RNA [K01981]
* 131477232: 5S ribosomal RNA [K01981]
* 131477233: 5S ribosomal RNA [K01981]
* 131477234: 5S ribosomal RNA [K01981]
* 131477235: 5S ribosomal RNA [K01981]
* 131477236: 5S ribosomal RNA [K01981]
* 131477237: 5S ribosomal RNA [K01981]
* 131477238: 5S ribosomal RNA [K01981]
* 131477239: 5S ribosomal RNA [K01981]
* 131477240: 5S ribosomal RNA [K01981]
* 131477241: 5S ribosomal RNA [K01981]
* 131477242: 5S ribosomal RNA [K01981]
* 131477243: 5S ribosomal RNA [K01981]
* 131477244: 5S ribosomal RNA [K01981]
* 131477245: 5S ribosomal RNA [K01981]
* 131477247: 5S ribosomal RNA [K01981]
* 131477248: 5S ribosomal RNA [K01981]
* 131477249: 5S ribosomal RNA [K01981]
* 131477250: 5S ribosomal RNA [K01981]
* 131477251: 5S ribosomal RNA [K01981]
* 131477252: 5S ribosomal RNA [K01981]
* 131477253: 5S ribosomal RNA [K01981]
* 131477254: 5S ribosomal RNA [K01981]
* 131477255: 5S ribosomal RNA [K01981]
* 131477256: 5S ribosomal RNA [K01981]
* 131477257: 5S ribosomal RNA [K01981]
* 131477258: 5S ribosomal RNA [K01981]
* 131477259: 5S ribosomal RNA [K01981]
* 131477260: 5S ribosomal RNA [K01981]
* 131477261: 5S ribosomal RNA [K01981]
* 131477263: 5S ribosomal RNA [K01981]
* 131477264: 5S ribosomal RNA [K01981]
* 131477265: 5S ribosomal RNA [K01981]
* 131477266: 5S ribosomal RNA [K01981]
* 131477267: 5S ribosomal RNA [K01981]
* 131477268: 5S ribosomal RNA [K01981]
* 131477269: 5S ribosomal RNA [K01981]
* 131477270: 5S ribosomal RNA [K01981]
* 131477271: 5S ribosomal RNA [K01981]
* 131477272: 5S ribosomal RNA [K01981]
* 131477273: 5S ribosomal RNA [K01981]
* 131477274: 5S ribosomal RNA [K01981]
* 131477275: 5S ribosomal RNA [K01981]
* 131477276: 5S ribosomal RNA [K01981]
* 131477277: 5S ribosomal RNA [K01981]
* 131477279: 5S ribosomal RNA [K01981]
* 131477280: 5S ribosomal RNA [K01981]
* 131477281: 5S ribosomal RNA [K01981]
* 131477282: 5S ribosomal RNA [K01981]
* 131477283: 5S ribosomal RNA [K01981]
* 131477284: 5S ribosomal RNA [K01981]
* 131477285: 5S ribosomal RNA [K01981]
* 131477286: 5S ribosomal RNA [K01981]
* 131477287: 5S ribosomal RNA [K01981]
* 131477288: 5S ribosomal RNA [K01981]
* 131477289: 5S ribosomal RNA [K01981]
* 131477291: 5S ribosomal RNA [K01981]
* 131477292: 5S ribosomal RNA [K01981]
* 131477293: 5S ribosomal RNA [K01981]
* 131477295: 5S ribosomal RNA [K01981]
* 131477296: 5S ribosomal RNA [K01981]
* 131477297: 5S ribosomal RNA [K01981]
* 131477298: 5S ribosomal RNA [K01981]
* 131477299: 5S ribosomal RNA [K01981]
* 131477300: 5S ribosomal RNA [K01981]
* 131477301: 5S ribosomal RNA [K01981]
* 131477302: 5S ribosomal RNA [K01981]
* 131477303: 5S ribosomal RNA [K01981]
* 131477304: 5S ribosomal RNA [K01981]
* 131477305: 5S ribosomal RNA [K01981]
* 131477306: 5S ribosomal RNA [K01981]
* 131477307: 5S ribosomal RNA [K01981]
* 131477308: 5S ribosomal RNA [K01981]
* 131477309: 5S ribosomal RNA [K01981]
* 131477311: 5S ribosomal RNA [K01981]
* 131477312: 5S ribosomal RNA [K01981]
* 131477313: 5S ribosomal RNA [K01981]
* 131477314: 5S ribosomal RNA [K01981]
* 131477315: 5S ribosomal RNA [K01981]
* 131477317: 5S ribosomal RNA [K01981]
* 131477318: 5S ribosomal RNA [K01981]
* 131477319: 5S ribosomal RNA [K01981]
* 131477320: 5S ribosomal RNA [K01981]
* 131477322: 5S ribosomal RNA [K01981]
* 131477323: 5S ribosomal RNA [K01981]
* 131477324: 5S ribosomal RNA [K01981]
* 131477325: 5S ribosomal RNA [K01981]
* 131477327: 5S ribosomal RNA [K01981]
* 131477328: 5S ribosomal RNA [K01981]
* 131477329: 5S ribosomal RNA [K01981]
* 131477330: 5S ribosomal RNA [K01981]
* 131477331: 5S ribosomal RNA [K01981]
* 131477332: 5S ribosomal RNA [K01981]
* 131477333: 5S ribosomal RNA [K01981]
* 131477334: 5S ribosomal RNA [K01981]
* 131477335: 5S ribosomal RNA [K01981]
* 131477336: 5S ribosomal RNA [K01981]
* 131477338: 5S ribosomal RNA [K01981]
* 131477339: 5S ribosomal RNA [K01981]
* 131477340: 5S ribosomal RNA [K01981]
* 131477341: 5S ribosomal RNA [K01981]
* 131477342: 5S ribosomal RNA [K01981]
* 131477343: 5S ribosomal RNA [K01981]
* 131477344: 5S ribosomal RNA [K01981]
* 131477345: 5S ribosomal RNA [K01981]
* 131477346: 5S ribosomal RNA [K01981]
* 131477347: 5S ribosomal RNA [K01981]
* 131477348: 5S ribosomal RNA [K01981]
* 131477349: 5S ribosomal RNA [K01981]
* 131477350: 5S ribosomal RNA [K01981]
* 131477351: 5S ribosomal RNA [K01981]
* 131477352: 5S ribosomal RNA [K01981]
* 131477353: 5S ribosomal RNA [K01981]
* 131477354: 5S ribosomal RNA [K01981]
* 131477355: 5S ribosomal RNA [K01981]
* 131477356: 5S ribosomal RNA [K01981]
* 131477357: 5S ribosomal RNA [K01981]
* 131477358: 5S ribosomal RNA [K01981]
* 131477359: 5S ribosomal RNA [K01981]
* 131477360: 5S ribosomal RNA [K01981]
* 131477361: 5S ribosomal RNA [K01981]
* 131477362: 5S ribosomal RNA [K01981]
* 131477364: 5S ribosomal RNA [K01981]
* 131477365: 5S ribosomal RNA [K01981]
* 131477366: 5S ribosomal RNA [K01981]
* 131477367: 5S ribosomal RNA [K01981]
* 131477368: 5S ribosomal RNA [K01981]
* 131477369: 5S ribosomal RNA [K01981]
* 131477370: 5S ribosomal RNA [K01981]
* 131477371: 5S ribosomal RNA [K01981]
* 131477372: 5S ribosomal RNA [K01981]
* 131477373: 5S ribosomal RNA [K01981]
* 131477374: 5S ribosomal RNA [K01981]
* 131477375: 5S ribosomal RNA [K01981]
* 131477376: 5S ribosomal RNA [K01981]
* 131477377: 5S ribosomal RNA [K01981]
* 131477378: 5S ribosomal RNA [K01981]
* 131477380: 5S ribosomal RNA [K01981]
* 131477381: 5S ribosomal RNA [K01981]
* 131477383: 5S ribosomal RNA [K01981]
* 131477384: 5S ribosomal RNA [K01981]
* 131477385: 5S ribosomal RNA [K01981]
* 131477386: 5S ribosomal RNA [K01981]
* 131477388: 5S ribosomal RNA [K01981]
* 131477389: 5S ribosomal RNA [K01981]
* 131477390: 5S ribosomal RNA [K01981]
* 131477391: 5S ribosomal RNA [K01981]
* 131477392: 5S ribosomal RNA [K01981]
* 131477393: 5S ribosomal RNA [K01981]
* 131477396: 5S ribosomal RNA [K01981]
* 131477397: 5S ribosomal RNA [K01981]
* 131477398: 5S ribosomal RNA [K01981]
* 131477399: 5S ribosomal RNA [K01981]
* 131477400: 5S ribosomal RNA [K01981]
* 131477401: 5S ribosomal RNA [K01981]
* 131477402: 5S ribosomal RNA [K01981]
* 131477403: 5S ribosomal RNA [K01981]
* 131477404: 5S ribosomal RNA [K01981]
* 131477405: 5S ribosomal RNA [K01981]
* 131477406: 5S ribosomal RNA [K01981]
* 131477407: 5S ribosomal RNA [K01981]
* 131477408: 5S ribosomal RNA [K01981]
* 131477409: 5S ribosomal RNA [K01981]
* 131477410: 5S ribosomal RNA [K01981]
* 131477411: 5S ribosomal RNA [K01981]
* 131477412: 5S ribosomal RNA [K01981]
* 131477413: 5S ribosomal RNA [K01981]
* 131477414: 5S ribosomal RNA [K01981]
* 131477415: 5S ribosomal RNA [K01981]
* 131477416: 5S ribosomal RNA [K01981]
* 131477417: 5S ribosomal RNA [K01981]
* 131477418: 5S ribosomal RNA [K01981]
* 131477419: 5S ribosomal RNA [K01981]
* 131477420: 5S ribosomal RNA [K01981]
* 131477422: 5S ribosomal RNA [K01981]
* 131477423: 5S ribosomal RNA [K01981]
* 131477424: 5S ribosomal RNA [K01981]
* 131477425: 5S ribosomal RNA [K01981]
* 131477426: 5S ribosomal RNA [K01981]
* 131477427: 5S ribosomal RNA [K01981]
* 131477428: 5S ribosomal RNA [K01981]
* 131477429: 5S ribosomal RNA [K01981]
* 131477430: 5S ribosomal RNA [K01981]
* 131477431: 5S ribosomal RNA [K01981]
* 131477432: 5S ribosomal RNA [K01981]
* 131477433: 5S ribosomal RNA [K01981]
* 131477434: 5S ribosomal RNA [K01981]
* 131477435: 5S ribosomal RNA [K01981]
* 131477436: 5S ribosomal RNA [K01981]
* 131477438: 5S ribosomal RNA [K01981]
* 131477439: 5S ribosomal RNA [K01981]
* 131477440: 5S ribosomal RNA [K01981]
* 131477441: 5S ribosomal RNA [K01981]
* 131477442: 5S ribosomal RNA [K01981]
* 131477443: 5S ribosomal RNA [K01981]
* 131477444: 5S ribosomal RNA [K01981]
* 131477445: 5S ribosomal RNA [K01981]
* 131477446: 5S ribosomal RNA [K01981]
* 131477447: 5S ribosomal RNA [K01981]
* 131477448: 5S ribosomal RNA [K01981]
* 131477449: 5S ribosomal RNA [K01981]
* 131477450: 5S ribosomal RNA [K01981]
* 131477451: 5S ribosomal RNA [K01981]
* 131477452: 5S ribosomal RNA [K01981]
* 131477454: 5S ribosomal RNA [K01981]
* 131477455: 5S ribosomal RNA [K01981]
* 131477456: 5S ribosomal RNA [K01981]
* 131477457: 5S ribosomal RNA [K01981]
* 131477458: 5S ribosomal RNA [K01981]
* 131477459: 5S ribosomal RNA [K01981]
* 131477460: 5S ribosomal RNA [K01981]
* 131477461: 5S ribosomal RNA [K01981]
* 131477462: 5S ribosomal RNA [K01981]
* 131477463: 5S ribosomal RNA [K01981]
* 131477464: 5S ribosomal RNA [K01981]
* 131477465: 5S ribosomal RNA [K01981]
* 131477466: 5S ribosomal RNA [K01981]
* 131477467: 5S ribosomal RNA [K01981]
* 131477468: 5S ribosomal RNA [K01981]
* 131477469: 5S ribosomal RNA [K01981]
* 131477470: 5S ribosomal RNA [K01981]
* 131477471: 5S ribosomal RNA [K01981]
* 131477472: 5S ribosomal RNA [K01981]
* 131477473: 5S ribosomal RNA [K01981]
* 131477474: 5S ribosomal RNA [K01981]
* 131477475: 5S ribosomal RNA [K01981]
* 131477476: 5S ribosomal RNA [K01981]
* 131477477: 5S ribosomal RNA [K01981]
* 131477478: 5S ribosomal RNA [K01981]
* 131477480: 5S ribosomal RNA [K01981]
* 131477481: 5S ribosomal RNA [K01981]
* 131477482: 5S ribosomal RNA [K01981]
* 131477483: 5S ribosomal RNA [K01981]
* 131477484: 5S ribosomal RNA [K01981]
* 131477485: 5S ribosomal RNA [K01981]
* 131477486: 5S ribosomal RNA [K01981]
* 131477487: 5S ribosomal RNA [K01981]
* 131477488: 5S ribosomal RNA [K01981]
* 131477489: 5S ribosomal RNA [K01981]
* 131477490: 5S ribosomal RNA [K01981]
* 131477491: 5S ribosomal RNA [K01981]
* 131477492: 5S ribosomal RNA [K01981]
* 131477493: 5S ribosomal RNA [K01981]
* 131477494: 5S ribosomal RNA [K01981]
* 131477495: 5S ribosomal RNA [K01981]
* 131477496: 5S ribosomal RNA [K01981]
* 131477497: 5S ribosomal RNA [K01981]
* 131477498: 5S ribosomal RNA [K01981]
* 131477499: 5S ribosomal RNA [K01981]
* 131477500: 5S ribosomal RNA [K01981]
* 131477501: 5S ribosomal RNA [K01981]
* 131477502: 5S ribosomal RNA [K01981]
* 131477503: 5S ribosomal RNA [K01981]
* 131477504: 5S ribosomal RNA [K01981]
* 131477505: 5S ribosomal RNA [K01981]
* 131477506: 5S ribosomal RNA [K01981]
* 131477507: 5S ribosomal RNA [K01981]
* 131477508: 5S ribosomal RNA [K01981]
* 131477509: 5S ribosomal RNA [K01981]
* 131477510: 5S ribosomal RNA [K01981]
* 131477511: 5S ribosomal RNA [K01981]
* 131477512: 5S ribosomal RNA [K01981]
* 131477513: 5S ribosomal RNA [K01981]
* 131477514: 5S ribosomal RNA [K01981]
* 131477515: 5S ribosomal RNA [K01981]
* 131477516: 5S ribosomal RNA [K01981]
* 131477517: 5S ribosomal RNA [K01981]
* 131477518: 5S ribosomal RNA [K01981]
* 131477519: 5S ribosomal RNA [K01981]
* 131477520: 5S ribosomal RNA [K01981]
* 131477521: 5S ribosomal RNA [K01981]
* 131477522: 5S ribosomal RNA [K01981]
* 131477523: 5S ribosomal RNA [K01981]
* 131477524: 5S ribosomal RNA [K01981]
* 131477526: 5S ribosomal RNA [K01981]
* 131477527: 5S ribosomal RNA [K01981]
* 131477528: 5S ribosomal RNA [K01981]
* 131477529: 5S ribosomal RNA [K01981]
* 131477530: 5S ribosomal RNA [K01981]
* 131477531: 5S ribosomal RNA [K01981]
* 131477533: 5S ribosomal RNA [K01981]
* 131477534: 5S ribosomal RNA [K01981]
* 131477535: 5S ribosomal RNA [K01981]
* 131477536: 5S ribosomal RNA [K01981]
* 131477537: 5S ribosomal RNA [K01981]
* 131477538: 5S ribosomal RNA [K01981]
* 131477539: 5S ribosomal RNA [K01981]
* 131477540: 5S ribosomal RNA [K01981]
* 131477543: 5S ribosomal RNA [K01981]
* 131477544: 5S ribosomal RNA [K01981]
* 131477545: 5S ribosomal RNA [K01981]
* 131477546: 5S ribosomal RNA [K01981]
* 131477547: 5S ribosomal RNA [K01981]
* 131477548: 5S ribosomal RNA [K01981]
* 131477549: 5S ribosomal RNA [K01981]
* 131477550: 5S ribosomal RNA [K01981]
* 131477551: 5S ribosomal RNA [K01981]
* 131477552: 5S ribosomal RNA [K01981]
* 131477553: 5S ribosomal RNA [K01981]
* 131477554: 5S ribosomal RNA [K01981]
* 131477555: 5S ribosomal RNA [K01981]
* 131477556: 5S ribosomal RNA [K01981]
* 131477558: 5S ribosomal RNA [K01981]
* 131477559: 5S ribosomal RNA [K01981]
* 131477560: 5S ribosomal RNA [K01981]
* 131477561: 5S ribosomal RNA [K01981]
* 131477562: 5S ribosomal RNA [K01981]
* 131477563: 5S ribosomal RNA [K01981]
* 131477564: 5S ribosomal RNA [K01981]
* 131477565: 5S ribosomal RNA [K01981]
* 131477566: 5S ribosomal RNA [K01981]
* 131477567: 5S ribosomal RNA [K01981]
* 131477568: 5S ribosomal RNA [K01981]
* 131477569: 5S ribosomal RNA [K01981]
* 131477570: 5S ribosomal RNA [K01981]
* 131477571: 5S ribosomal RNA [K01981]
* 131477572: 5S ribosomal RNA [K01981]
* 131477574: 5S ribosomal RNA [K01981]
* 131477575: 5S ribosomal RNA [K01981]
* 131477576: 5S ribosomal RNA [K01981]
* 131477577: 5S ribosomal RNA [K01981]
* 131477578: 5S ribosomal RNA [K01981]
* 131477579: 5S ribosomal RNA [K01981]
* 131477580: 5S ribosomal RNA [K01981]
* 131477581: 5S ribosomal RNA [K01981]
* 131477582: 5S ribosomal RNA [K01981]
* 131477583: 5S ribosomal RNA [K01981]
* 131477585: 5S ribosomal RNA [K01981]
* 131477586: 5S ribosomal RNA [K01981]
* 131477587: 5S ribosomal RNA [K01981]
* 131477588: 5S ribosomal RNA [K01981]
* 131477589: 5S ribosomal RNA [K01981]
* 131477591: 5S ribosomal RNA [K01981]
* 131477592: 5S ribosomal RNA [K01981]
* 131477593: 5S ribosomal RNA [K01981]
* 131477594: 5S ribosomal RNA [K01981]
* 131477595: 5S ribosomal RNA [K01981]
* 131477596: 5S ribosomal RNA [K01981]
* 131477597: 5S ribosomal RNA [K01981]
* 131477598: 5S ribosomal RNA [K01981]
* 131477599: 5S ribosomal RNA [K01981]
* 131477600: 5S ribosomal RNA [K01981]
* 131477601: 5S ribosomal RNA [K01981]
* 131477602: 5S ribosomal RNA [K01981]
* 131477603: 5S ribosomal RNA [K01981]
* 131477604: 5S ribosomal RNA [K01981]
* 131477605: 5S ribosomal RNA [K01981]
* 131477607: 5S ribosomal RNA [K01981]
* 131477608: 5S ribosomal RNA [K01981]
* 131477609: 5S ribosomal RNA [K01981]
* 131477610: 5S ribosomal RNA [K01981]
* 131477611: 5S ribosomal RNA [K01981]
* 131477612: 5S ribosomal RNA [K01981]
* 131477613: 5S ribosomal RNA [K01981]
* 131477614: 5S ribosomal RNA [K01981]
* 131477615: 5S ribosomal RNA [K01981]
* 131477616: 5S ribosomal RNA [K01981]
* 131477617: 5S ribosomal RNA [K01981]
* 131477618: 5S ribosomal RNA [K01981]
* 131477619: 5S ribosomal RNA [K01981]
* 131477620: 5S ribosomal RNA [K01981]
* 131477621: 5S ribosomal RNA [K01981]
* 131477623: 5S ribosomal RNA [K01981]
* 131477625: 5S ribosomal RNA [K01981]
* 131477626: 5S ribosomal RNA [K01981]
* 131477627: 5S ribosomal RNA [K01981]
* 131477628: 5S ribosomal RNA [K01981]
* 131477629: 5S ribosomal RNA [K01981]
* 131477630: 5S ribosomal RNA [K01981]
* 131477631: 5S ribosomal RNA [K01981]
* 131477632: 5S ribosomal RNA [K01981]
* 131477633: 5S ribosomal RNA [K01981]
* 131477634: 5S ribosomal RNA [K01981]
* 131477635: 5S ribosomal RNA [K01981]
* 131477636: 5S ribosomal RNA [K01981]
* 131477637: 5S ribosomal RNA [K01981]
* 131477639: 5S ribosomal RNA [K01981]
* 131477640: 5S ribosomal RNA [K01981]
* 131477641: 5S ribosomal RNA [K01981]
* 131477642: 5S ribosomal RNA [K01981]
* 131477643: 5S ribosomal RNA [K01981]
* 131477644: 5S ribosomal RNA [K01981]
* 131477645: 5S ribosomal RNA [K01981]
* 131477646: 5S ribosomal RNA [K01981]
* 131477647: 5S ribosomal RNA [K01981]
* 131477648: 5S ribosomal RNA [K01981]
* 131477649: 5S ribosomal RNA [K01981]
* 131477650: 5S ribosomal RNA [K01981]
* 131477651: 5S ribosomal RNA [K01981]
* 131477652: 5S ribosomal RNA [K01981]
* 131477653: 5S ribosomal RNA [K01981]
* 131477655: 5S ribosomal RNA [K01981]
* 131477656: 5S ribosomal RNA [K01981]
* 131477657: 5S ribosomal RNA [K01981]
* 131477658: 5S ribosomal RNA [K01981]
* 131477659: 5S ribosomal RNA [K01981]
* 131477661: 5S ribosomal RNA [K01981]
* 131477662: 5S ribosomal RNA [K01981]
* 131477663: 5S ribosomal RNA [K01981]
* 131477664: 5S ribosomal RNA [K01981]
* 131477665: 5S ribosomal RNA [K01981]
* 131477666: 5S ribosomal RNA [K01981]
* 131477667: 5S ribosomal RNA [K01981]
* 131477668: 5S ribosomal RNA [K01981]
* 131477669: 5S ribosomal RNA [K01981]
* 131477670: 5S ribosomal RNA [K01981]
* 131477671: 5S ribosomal RNA [K01981]
* 131477672: 5S ribosomal RNA [K01981]
* 131477673: 5S ribosomal RNA [K01981]
* 131477674: 5S ribosomal RNA [K01981]
* 131477675: 5S ribosomal RNA [K01981]
* 131477676: 5S ribosomal RNA [K01981]
* 131477677: 5S ribosomal RNA [K01981]
* 131477678: 5S ribosomal RNA [K01981]
* 131477679: 5S ribosomal RNA [K01981]
* 131477681: 5S ribosomal RNA [K01981]
* 131477682: 5S ribosomal RNA [K01981]
* 131477683: 5S ribosomal RNA [K01981]
* 131477684: 5S ribosomal RNA [K01981]
* 131477685: 5S ribosomal RNA [K01981]
* 131477686: 5S ribosomal RNA [K01981]
* 131477687: 5S ribosomal RNA [K01981]
* 131477688: 5S ribosomal RNA [K01981]
* 131477689: 5S ribosomal RNA [K01981]
* 131477690: 5S ribosomal RNA [K01981]
* 131477691: 5S ribosomal RNA [K01981]
* 131477692: 5S ribosomal RNA [K01981]
* 131477693: 5S ribosomal RNA [K01981]
* 131477694: 5S ribosomal RNA [K01981]
* 131477695: 5S ribosomal RNA [K01981]
* 131477696: 5S ribosomal RNA [K01981]
* 131477697: 5S ribosomal RNA [K01981]
* 131477698: 5S ribosomal RNA [K01981]
* 131477699: 5S ribosomal RNA [K01981]
* 131477700: 5S ribosomal RNA [K01981]
* 131477701: 5S ribosomal RNA [K01981]
* 131477703: 5S ribosomal RNA [K01981]
* 131477704: 5S ribosomal RNA [K01981]
* 131477705: 5S ribosomal RNA [K01981]
* 131477706: 5S ribosomal RNA [K01981]
* 131477707: 5S ribosomal RNA [K01981]
* 131477708: 5S ribosomal RNA [K01981]
* 131477709: 5S ribosomal RNA [K01981]
* 131477710: 5S ribosomal RNA [K01981]
* 131477711: 5S ribosomal RNA [K01981]
* 131477712: 5S ribosomal RNA [K01981]
* 131477713: 5S ribosomal RNA [K01981]
* 131477714: 5S ribosomal RNA [K01981]
* 131477715: 5S ribosomal RNA [K01981]
* 131477717: 5S ribosomal RNA [K01981]
* 131477718: 5S ribosomal RNA [K01981]
* 131477719: 5S ribosomal RNA [K01981]
* 131477720: 5S ribosomal RNA [K01981]
* 131477721: 5S ribosomal RNA [K01981]
* 131477722: 5S ribosomal RNA [K01981]
* 131477724: 5S ribosomal RNA [K01981]
* 131477725: 5S ribosomal RNA [K01981]
* 131477726: 5S ribosomal RNA [K01981]
* 131477727: 5S ribosomal RNA [K01981]
* 131477728: 5S ribosomal RNA [K01981]
* 131477729: 5S ribosomal RNA [K01981]
* 131477730: 5S ribosomal RNA [K01981]
* 131477731: 5S ribosomal RNA [K01981]
* 131477732: 5S ribosomal RNA [K01981]
* 131477733: 5S ribosomal RNA [K01981]
* 131477734: 5S ribosomal RNA [K01981]
* 131477735: 5S ribosomal RNA [K01981]
* 131477736: 5S ribosomal RNA [K01981]
* 131477737: 5S ribosomal RNA [K01981]
* 131477738: 5S ribosomal RNA [K01981]
* 131477739: 5S ribosomal RNA [K01981]
* 131477740: 5S ribosomal RNA [K01981]
* 131477741: 5S ribosomal RNA [K01981]
* 131477743: 5S ribosomal RNA [K01981]
* 131477744: 5S ribosomal RNA [K01981]
* 131477745: 5S ribosomal RNA [K01981]
* 131477746: 5S ribosomal RNA [K01981]
* 131477747: 5S ribosomal RNA [K01981]
* 131477748: 5S ribosomal RNA [K01981]
* 131477749: 5S ribosomal RNA [K01981]
* 131477750: 5S ribosomal RNA [K01981]
* 131477751: 5S ribosomal RNA [K01981]
* 131477752: 5S ribosomal RNA [K01981]
* 131477754: 5S ribosomal RNA [K01981]
* 131477755: 5S ribosomal RNA [K01981]
* 131477756: 5S ribosomal RNA [K01981]
* 131477757: 5S ribosomal RNA [K01981]
* 131477758: 5S ribosomal RNA [K01981]
* 131477759: 5S ribosomal RNA [K01981]
* 131477760: 5S ribosomal RNA [K01981]
* 131477761: 5S ribosomal RNA [K01981]
* 131477762: 5S ribosomal RNA [K01981]
* 131477763: 5S ribosomal RNA [K01981]
* 131477764: 5S ribosomal RNA [K01981]
* 131477765: 5S ribosomal RNA [K01981]
* 131477766: 5S ribosomal RNA [K01981]
* 131477767: 5S ribosomal RNA [K01981]
* 131477768: 5S ribosomal RNA [K01981]
* 131477769: 5S ribosomal RNA [K01981]
* 131477770: 5S ribosomal RNA [K01981]
* 131477771: 5S ribosomal RNA [K01981]
* 131477772: 5S ribosomal RNA [K01981]
* 131477773: 5S ribosomal RNA [K01981]
* 131477774: 5S ribosomal RNA [K01981]
* 131477775: 5S ribosomal RNA [K01981]
* 131477776: 5S ribosomal RNA [K01981]
* 131477777: 5S ribosomal RNA [K01981]
* 131477778: 5S ribosomal RNA [K01981]
* 131477780: 5S ribosomal RNA [K01981]
* 131477781: 5S ribosomal RNA [K01981]
* 131477782: 5S ribosomal RNA [K01981]
* 131477783: 5S ribosomal RNA [K01981]
* 131477784: 5S ribosomal RNA [K01981]
* 131477785: 5S ribosomal RNA [K01981]
* 131477786: 5S ribosomal RNA [K01981]
* 131477787: 5S ribosomal RNA [K01981]
* 131477788: 5S ribosomal RNA [K01981]
* 131477789: 5S ribosomal RNA [K01981]
* 131477790: 5S ribosomal RNA [K01981]
* 131477791: 5S ribosomal RNA [K01981]
* 131477792: 5S ribosomal RNA [K01981]
* 131477793: 5S ribosomal RNA [K01981]
* 131477794: 5S ribosomal RNA [K01981]
* 131477795: 5S ribosomal RNA [K01981]
* 131477796: 5S ribosomal RNA [K01981]
* 131477797: 5S ribosomal RNA [K01981]
* 131477798: 5S ribosomal RNA [K01981]
* 131477799: 5S ribosomal RNA [K01981]
* 131477800: 5S ribosomal RNA [K01981]
* 131477801: 5S ribosomal RNA [K01981]
* 131477802: 5S ribosomal RNA [K01981]
* 131477803: 5S ribosomal RNA [K01981]
* 131477804: 5S ribosomal RNA [K01981]
* 131477805: 5S ribosomal RNA [K01981]
* 131477806: 5S ribosomal RNA [K01981]
* 131477807: 5S ribosomal RNA [K01981]
* 131477808: 5S ribosomal RNA [K01981]
* 131477809: 5S ribosomal RNA [K01981]
* 131477810: 5S ribosomal RNA [K01981]
* 131477811: 5S ribosomal RNA [K01981]
* 131477812: 5S ribosomal RNA [K01981]
* 131477813: 5S ribosomal RNA [K01981]
* 131477814: 5S ribosomal RNA [K01981]
* 131477815: 5S ribosomal RNA [K01981]
* 131477816: 5S ribosomal RNA [K01981]
* 131477817: 5S ribosomal RNA [K01981]
* 131477818: 5S ribosomal RNA [K01981]
* 131477819: 5S ribosomal RNA [K01981]
* 131477820: 5S ribosomal RNA [K01981]
* 131477821: 5S ribosomal RNA [K01981]
* 131477822: 5S ribosomal RNA [K01981]
* 131477823: 5S ribosomal RNA [K01981]
* 131477824: 5S ribosomal RNA [K01981]
* 131477825: 5S ribosomal RNA [K01981]
* 131477826: 5S ribosomal RNA [K01981]
* 131477827: 5S ribosomal RNA [K01981]
* 131477828: 5S ribosomal RNA [K01981]
* 131477829: 5S ribosomal RNA [K01981]
* 131477830: 5S ribosomal RNA [K01981]
* 131477831: 5S ribosomal RNA [K01981]
* 131477832: 5S ribosomal RNA [K01981]
* 131477833: 5S ribosomal RNA [K01981]
* 131477834: 5S ribosomal RNA [K01981]
* 131477835: 5S ribosomal RNA [K01981]
* 131477836: 5S ribosomal RNA [K01981]
* 131477837: 5S ribosomal RNA [K01981]
* 131477838: 5S ribosomal RNA [K01981]
* 131477839: 5S ribosomal RNA [K01981]
* 131477840: 5S ribosomal RNA [K01981]
* 131477841: 5S ribosomal RNA [K01981]
* 131477842: 5S ribosomal RNA [K01981]
* 131477843: 5S ribosomal RNA [K01981]
* 131477844: 5S ribosomal RNA [K01981]
* 131477845: 5S ribosomal RNA [K01981]
* 131477846: 5S ribosomal RNA [K01981]
* 131477847: 5S ribosomal RNA [K01981]
* 131477848: 5S ribosomal RNA [K01981]
* 131477849: 5S ribosomal RNA [K01981]
* 131477850: 5S ribosomal RNA [K01981]
* 131477851: 5S ribosomal RNA [K01981]
* 131477852: 5S ribosomal RNA [K01981]
* 131477853: 5S ribosomal RNA [K01981]
* 131477854: 5S ribosomal RNA [K01981]
* 131477855: 5S ribosomal RNA [K01981]
* 131477856: 5S ribosomal RNA [K01981]
* 131477857: 5S ribosomal RNA [K01981]
* 131477858: 5S ribosomal RNA [K01981]
* 131477859: 5S ribosomal RNA [K01981]
* 131477860: 5S ribosomal RNA [K01981]
* 131477861: 5S ribosomal RNA [K01981]
* 131477862: 5S ribosomal RNA [K01981]
* 131477863: 5S ribosomal RNA [K01981]
* 131477864: 5S ribosomal RNA [K01981]
* 131477865: 5S ribosomal RNA [K01981]
* 131477866: 5S ribosomal RNA [K01981]
* 131477867: 5S ribosomal RNA [K01981]
* 131477868: 5S ribosomal RNA [K01981]
* 131477869: 5S ribosomal RNA [K01981]
* 131477870: 5S ribosomal RNA [K01981]
* 131477871: 5S ribosomal RNA [K01981]
* 131477872: 5S ribosomal RNA [K01981]
* 131477873: 5S ribosomal RNA [K01981]
* 131477874: 5S ribosomal RNA [K01981]
* 131477875: 5S ribosomal RNA [K01981]
* 131477876: 5S ribosomal RNA [K01981]
* 131477877: 5S ribosomal RNA [K01981]
* 131477878: 5S ribosomal RNA [K01981]
* 131477881: 5S ribosomal RNA [K01981]
* 131477882: 5S ribosomal RNA [K01981]
* 131477883: 5S ribosomal RNA [K01981]
* 131477884: 5S ribosomal RNA [K01981]
* 131477885: 5S ribosomal RNA [K01981]
* 131477886: 5S ribosomal RNA [K01981]
* 131477887: 5S ribosomal RNA [K01981]
* 131477888: 5S ribosomal RNA [K01981]
* 131477889: 5S ribosomal RNA [K01981]
* 131477890: 5S ribosomal RNA [K01981]
* 131477891: 5S ribosomal RNA [K01981]
* 131477892: 5S ribosomal RNA [K01981]
* 131477893: 5S ribosomal RNA [K01981]
* 131477894: 5S ribosomal RNA [K01981]
* 131477895: 5S ribosomal RNA [K01981]
* 131449857: 28S ribosomal RNA [K01982]
* 131449861: 28S ribosomal RNA [K01982]
* 131449865: 28S ribosomal RNA [K01982]
* 131449866: 28S ribosomal RNA [K01982]
* 131449870: 28S ribosomal RNA [K01982]
* 131449883: 28S ribosomal RNA [K01982]
* 131449885: 28S ribosomal RNA [K01982]
* 131449889: 28S ribosomal RNA [K01982]
* 131449891: 28S ribosomal RNA [K01982]
* 131449896: 28S ribosomal RNA [K01982]
* 131449899: 28S ribosomal RNA [K01982]
* 131449900: 28S ribosomal RNA [K01982]
* 131449907: 28S ribosomal RNA [K01982]
* 131449908: 28S ribosomal RNA [K01982]
* 131449915: 28S ribosomal RNA [K01982]
* 131449918: 28S ribosomal RNA [K01982]
* 131449919: 28S ribosomal RNA [K01982]
* 131449920: 28S ribosomal RNA [K01982]
* 131449927: 28S ribosomal RNA [K01982]
* 131449930: 28S ribosomal RNA [K01982]
* 131449932: 28S ribosomal RNA [K01982]
* 131449933: 28S ribosomal RNA [K01982]
* 131449934: 28S ribosomal RNA [K01982]
* 131449940: 28S ribosomal RNA [K01982]
* 131449944: 28S ribosomal RNA [K01982]
* 131449947: 28S ribosomal RNA [K01982]
* 131449948: 28S ribosomal RNA [K01982]
* 131449949: 28S ribosomal RNA [K01982]
* 131449958: 28S ribosomal RNA [K01982]
* 131449960: 28S ribosomal RNA [K01982]
* 131449961: 28S ribosomal RNA [K01982]
* 131449962: 28S ribosomal RNA [K01982]
* 131449985: 28S ribosomal RNA [K01982]
* 131449986: 28S ribosomal RNA [K01982]
* 131449987: 28S ribosomal RNA [K01982]
* 131449988: 28S ribosomal RNA [K01982]
* 131449990: 28S ribosomal RNA [K01982]
* 131449992: 28S ribosomal RNA [K01982]
* 131449993: 28S ribosomal RNA [K01982]
* 131449998: 28S ribosomal RNA [K01982]
* 131450002: 28S ribosomal RNA [K01982]
* 131450007: 28S ribosomal RNA [K01982]
* 131450011: 28S ribosomal RNA [K01982]
* 131450015: 28S ribosomal RNA [K01982]
* 131450016: 28S ribosomal RNA [K01982]
* 131450017: 28S ribosomal RNA [K01982]
* 131450018: 28S ribosomal RNA [K01982]
* 131450029: 28S ribosomal RNA [K01982]
* 131450031: 28S ribosomal RNA [K01982]
* 131450034: 28S ribosomal RNA [K01982]
* 131450035: 28S ribosomal RNA [K01982]
* 131450042: 28S ribosomal RNA [K01982]
* 131450043: 28S ribosomal RNA [K01982]
* 131450050: 28S ribosomal RNA [K01982]
* 131450054: 28S ribosomal RNA [K01982]
* 131450057: 28S ribosomal RNA [K01982]
* 131450058: 28S ribosomal RNA [K01982]
* 131451085: 28S ribosomal RNA [K01982]
* 131451089: 28S ribosomal RNA [K01982]
* 131451090: 28S ribosomal RNA [K01982]
* 131451100: 28S ribosomal RNA [K01982]
* 131451105: 28S ribosomal RNA [K01982]
* 131451110: 28S ribosomal RNA [K01982]
* 131451111: 28S ribosomal RNA [K01982]
* 131451112: 28S ribosomal RNA [K01982]
* 131451119: 28S ribosomal RNA [K01982]
* 131451120: 28S ribosomal RNA [K01982]
* 131451127: 28S ribosomal RNA [K01982]
* 131451128: 28S ribosomal RNA [K01982]
* 131451129: 28S ribosomal RNA [K01982]
* 131451140: 28S ribosomal RNA [K01982]
* 131451143: 28S ribosomal RNA [K01982]
* 131451144: 28S ribosomal RNA [K01982]
* 131451145: 28S ribosomal RNA [K01982]
* 131451153: 28S ribosomal RNA [K01982]
* 131451156: 28S ribosomal RNA [K01982]
* 131451157: 28S ribosomal RNA [K01982]
* 131451164: 28S ribosomal RNA [K01982]
* 131451165: 28S ribosomal RNA [K01982]
* 131451209: 28S ribosomal RNA [K01982]
* 131451210: 28S ribosomal RNA [K01982]
* 131451211: 28S ribosomal RNA [K01982]
* 131451218: 28S ribosomal RNA [K01982]
* 131451222: 28S ribosomal RNA [K01982]
* 131451227: 28S ribosomal RNA [K01982]
* 131451228: 28S ribosomal RNA [K01982]
* 131451233: 28S ribosomal RNA [K01982]
* 131451470: 28S ribosomal RNA [K01982]
* 131451471: 28S ribosomal RNA [K01982]
* 131451472: 28S ribosomal RNA [K01982]
* 131451480: 28S ribosomal RNA [K01982]
* 131451481: 28S ribosomal RNA [K01982]
* 131451487: 28S ribosomal RNA [K01982]
* 131451488: 28S ribosomal RNA [K01982]
* 131451495: 28S ribosomal RNA [K01982]
* 131451496: 28S ribosomal RNA [K01982]
* 131451497: 28S ribosomal RNA [K01982]
* 131451505: 28S ribosomal RNA [K01982]
* 131451506: 28S ribosomal RNA [K01982]
* 131451508: 28S ribosomal RNA [K01982]
* 131451512: 28S ribosomal RNA [K01982]
* 131451514: 28S ribosomal RNA [K01982]
* 131451515: 28S ribosomal RNA [K01982]
* 131451522: 28S ribosomal RNA [K01982]
* 131451526: 28S ribosomal RNA [K01982]
* 131451529: 28S ribosomal RNA [K01982]
* 131451536: 28S ribosomal RNA [K01982]
* 131451541: 28S ribosomal RNA [K01982]
* 131451542: 28S ribosomal RNA [K01982]
* 131451713: 28S ribosomal RNA [K01982]
* 131451717: 28S ribosomal RNA [K01982]
* 131451723: 28S ribosomal RNA [K01982]
* 131451728: 28S ribosomal RNA [K01982]
* 131451729: 28S ribosomal RNA [K01982]
